Organism: Calocera viscosa TUFC12733. Proteins placed by automatic annotation (unreviewed entries).

Member: 2-(3-amino-3-carboxypropyl)histidine synthase (EC 2.5.1.108). Genes: CALVIDRAFT_490323 (A0A167GF46)
  L-histidyl-[translation elongation factor 2] + S-adenosyl-L-methionine = 2-[(3S)-amino-3-carboxypropyl]-L-histidyl-[translation elongation factor 2] + S-methyl-5'-thioadenosine + H(+) [RHEA:36783]
Member: diphthine methyl ester synthase (EC 2.1.1.314). Genes: CALVIDRAFT_551556 (A0A167GI53)
  2-[(3S)-amino-3-carboxypropyl]-L-histidyl-[translation elongation factor 2] + 4 S-adenosyl-L-methionine = diphthine methyl ester-[translation elongation factor 2] + 4 S-adenosyl-L-homocysteine + 3 H(+) [RHEA:42652]
Member. Genes: CALVIDRAFT_461695 (A0A167N3E5)
  2 [3Fe-4S](0)-[protein] + 2 Fe(2+)-[Dph3] + NADH = 2 [4Fe-4S](1+)-[protein] + 2 [Dph3] + NAD(+) + H(+) [RHEA:71239]
  [3Fe-4S](1+)-[protein] + Fe(2+)-[Dph3] = [3Fe-4S](0)-[protein] + Fe(3+)-[Dph3] [RHEA:71235]
Other members. Genes: CALVIDRAFT_488960 (A0A167HE53), CALVIDRAFT_418581 (A0A167PHH9)

Pathway: peptidyl-diphthamide biosynthesis (protein modification) in Calocera viscosa TUFC12733.
